# Yersinia enterocolitica Gp2

Carbohydrate-active enzymes of this genome, by CAZy family (locus or protein name [GenBank protein]).
Taxonomy ID: 630
Lineage: cellular organisms; Bacteria; Pseudomonadati; Pseudomonadota; Gammaproteobacteria; Enterobacterales; Yersiniaceae; Yersinia
Glycoside Hydrolases (GH) in 47 proteins; GlycosylTransferases (GT) in 38 proteins; Polysaccharide Lyases (PL) in 6 proteins; Carbohydrate Esterases (CE) in 4 proteins; Carbohydrate-Binding Modules (CBM) in 8 proteins

GH1 (6): N4227_07560 [UYJ78186.1]; N4227_12415 [UYJ75214.1]; N4227_06905 [UYJ78066.1]; N4227_06425 (AscB) [UYJ77977.1]; N4227_06530 [UYJ77997.1]; N4227_04855 [UYJ77693.1]
GH2 (1): N4227_13960 [UYJ75490.1]
GH3 (2): N4227_19215 [UYJ76469.1]; N4227_09270 (NagZ) [UYJ78508.1]
GH4 (2): N4227_20525 [UYJ76708.1]; N4227_17150 [UYJ76079.1]
GH13 (2): N4227_10560 (AmyA) [UYJ74879.1]; N4227_19640 (TreC) [UYJ76545.1]
GH20 (1): N4227_16115 [UYJ75892.1]
GH23 (5): N4227_18565 (MltC) [UYJ76349.1]; N4227_11570 [UYJ75065.1]; N4227_05410 (MltF) [UYJ77795.1]; N4227_03360 (SltY) [UYJ77422.1]; N4227_13000 [UYJ75319.1]
GH23+CBM50+CBM50 (1): N4227_04610 (MltD) [UYJ78796.1]
GH24 (7): N4227_17470 [UYJ76141.1]; N4227_09440 [UYJ78540.1]; N4227_13115 [UYJ75340.1]; N4227_09965 [UYJ78639.1]; N4227_07695 [UYJ78212.1]; N4227_10730 [UYJ74908.1]; N4227_05195 [UYJ77755.1]
GH28 (1): N4227_00715 [UYJ76945.1]
GH31 (1): N4227_18185 [UYJ76279.1]
GH32 (2): N4227_03535 [UYJ77454.1]; N4227_09405 [UYJ78533.1]
GH73 (1): N4227_13770 (FlgJ) [UYJ75453.1]
GH77 (1): N4227_20715 (MalQ) [UYJ76746.1]
GH102 (1): N4227_17915 (MltA) [UYJ76229.1]
GH103 (2): N4227_06455 (MltB) [UYJ77983.1]; N4227_10365 [UYJ78714.1]
GH104 (1): N4227_09845 [UYJ78616.1]
GH171 (1): N4227_19205 [UYJ76467.1]
GH186 (1): N4227_08820 [UYJ78835.1]
GHnc (2): N4227_14155 [UYJ78902.1]; N4227_08995 (MltG) [UYJ78458.1]
GT2 (8): N4227_04545 [UYJ77635.1]; N4227_16615 [UYJ75980.1]; N4227_00235 [UYJ76859.1]; N4227_12880 (ArnC) [UYJ75297.1]; N4227_11085 (PgaC) [UYJ74974.1]; N4227_08825 (MdoH) [UYJ78425.1]; N4227_16610 [UYJ75979.1]; N4227_20435 [UYJ76691.1]
GT4 (4): N4227_16605 [UYJ75978.1]; N4227_16600 [UYJ75977.1]; N4227_03580 [UYJ77463.1]; N4227_16585 [UYJ75974.1]
GT5 (1): N4227_20760 (GlgA) [UYJ78964.1]
GT9 (4): N4227_20440 [UYJ76692.1]; N4227_03635 (RfaQ) [UYJ77473.1]; N4227_00250 (RfaF) [UYJ76861.1]; N4227_00245 (RfaC) [UYJ76860.1]
GT19 (1): N4227_17755 (LpxB) [UYJ76197.1]
GT26 (1): N4227_00795 (RffM) [UYJ78745.1]
GT28 (1): N4227_02970 (MurG) [UYJ77346.1]
GT30 (1): N4227_00240 (WaaA) [UYJ78966.1]
GT35 (2): N4227_20720 (MalP) [UYJ76747.1]; N4227_20755 (GlgP) [UYJ76754.1]
GT41 (1): N4227_17285 [UYJ76104.1]
GT51 (4): N4227_19435 (MtgA) [UYJ76506.1]; N4227_20625 (MrcA) [UYJ76728.1]; N4227_05580 (PbpC) [UYJ77827.1]; N4227_02685 (MrcB) [UYJ77296.1]
GT56 (1): N4227_00785 [UYJ76958.1]
GT60 (1): N4227_14685 [UYJ75627.1]
GT83 (1): N4227_12865 (ArnT) [UYJ75294.1]
GT84+GH189+GH94 (1): N4227_17140 [UYJ76077.1]
GT119 (2): N4227_16295 (MrdB) [UYJ75921.1]; N4227_02975 (FtsW) [UYJ77347.1]
GT120 (1): N4227_00790 (WzyE) [UYJ76959.1]
GT121 (2): N4227_03630 (Waal-pS) [UYJ77472.1]; N4227_09390 (Waal-oS) [UYJ78842.1]
GTnc (1): N4227_03565 [UYJ77460.1]
PL2 (1): N4227_11490 [UYJ78861.1]
PL17 (1): N4227_04065 [UYJ77549.1]
PL22 (1): N4227_11440 (OgL) [UYJ75040.1]
PL38 (3): N4227_04035 [UYJ77544.1]; N4227_04060 [UYJ78786.1]; N4227_15485 [UYJ75778.1]
CE4+GH153 (1): N4227_11080 (PgaB) [UYJ74973.1]
CE8 (1): N4227_03550 [UYJ77457.1]
CE9 (1): N4227_16145 (NagA) [UYJ75898.1]
CE11 (1): N4227_02940 (LpxC) [UYJ77340.1]
CBM34+GH13 (1): N4227_17045 (MalZ) [UYJ76059.1]
CBM48+GH13 (2): N4227_20775 (GlgB) [UYJ76757.1]; N4227_20770 (GlgX) [UYJ76756.1]
CBM50 (3): N4227_10270 (MepM) [UYJ78697.1]; N4227_02460 (NlpD) [UYJ78767.1]; N4227_11220 (ActS) [UYJ78859.1]
CBM50+CBM50 (1): N4227_04480 (AmiB) [UYJ78794.1]